A KEGG organism pathway
Organism: Geospiza fortis (medium ground-finch) (Eukaryotes > Animals > Birds > Passeriformes)
Projected from a reference pathway through KEGG orthologs, so not all of it need apply to this organism.

Genes
CXADR (102042704): coxsackie virus and adenovirus receptor [K06788]
CD80 (102041110): CD80 molecule [K05412]
CD86 (102039756): CD86 molecule [K05413]

Name of this pathway: Virion - Adenovirus - Geospiza fortis (medium ground-finch)
KEGG pathway gfr03267
Class: Genetic Information Processing > Information processing in viruses
